Organism: Raphanus raphanistrum
Source: PlantRegMap
Method: promoter scan with the factor's binding motif, no further support

Genes with the motif in their promoter (262):
RrC1006_p5, RrC1008_p5, RrC10203_p1, RrC1026_p6, RrC1027_p4, RrC1036_p1, RrC1038_p3, RrC10405_p1, RrC10405_p2, RrC10453_p2, RrC10455_p1, RrC106_p6, RrC10772_p1, RrC108_p4, RrC1090_p3, RrC11160_p1, RrC11195_p2, RrC1128_p5, RrC11354_p1, RrC11621_p1, RrC117_p4, RrC1191_p2, RrC1213_p3, RrC12223_p1, RrC1236_p3,
RrC124_p1, RrC12547_p1, RrC125_p6, RrC12692_p1, RrC12709_p2, RrC1271_p5, RrC127_p4, RrC12808_p2, RrC12835_p1, RrC1287_p2, RrC1291_p1, RrC12938_p1, RrC12_p5, RrC1325_p6, RrC1337_p5, RrC13402_p2, RrC1351_p6, RrC13654_p1, RrC13810_p1, RrC13820_p1, RrC13879_p2, RrC13954_p1, RrC14031_p1, RrC14248_p1, RrC1441_p2,
RrC14425_p1, RrC14696_p2, RrC1488_p2, RrC15002_p1, RrC15267_p1, RrC15448_p1, RrC1589_p2, RrC1607_p1, RrC1649_p3, RrC1650_p2, RrC16640_p1, RrC16744_p1, RrC17050_p2, RrC17554_p1, RrC1756_p3, RrC17670_p2, RrC1776_p2, RrC18006_p1, RrC18102_p1, RrC1822_p4, RrC1842_p2, RrC1852_p5, RrC1854_p4, RrC1880_p3, RrC18904_p1,
RrC1895_p1, RrC19076_p1, RrC19460_p1, RrC195_p3, RrC1_p19, RrC2075_p1, RrC20785_p1, RrC20895_p1, RrC21006_p1, RrC2115_p4, RrC21182_p1, RrC212_p1, RrC21623_p1, RrC21652_p1, RrC2165_p3, RrC21775_p1, RrC2193_p2, RrC2199_p6, RrC22069_p1, RrC2209_p1, RrC223_p1, RrC23296_p1, RrC232_p4, RrC2359_p1, RrC2398_p1,
RrC24359_p1, RrC24405_p1, RrC24440_p1, RrC2508_p1, RrC2522_p3, RrC253_p1, RrC2556_p2, RrC25582_p1, RrC25669_p1, RrC2627_p4, RrC2651_p1, RrC26720_p1, RrC2699_p2, RrC2740_p1, RrC275_p3, RrC2811_p2, RrC28318_p1, RrC2838_p1, RrC286_p8, RrC286_p9, RrC2889_p2, RrC2903_p3, RrC2903_p4, RrC29116_p1, RrC29489_p1,
RrC295_p2, RrC2990_p1, RrC3058_p3, RrC3062_p1, RrC3086_p2, RrC309_p7, RrC310_p2, RrC3166_p3, RrC3172_p4, RrC3182_p2, RrC3222_p3, RrC3222_p4, RrC33117_p1, RrC33487_p1, RrC334_p7, RrC3430_p5, RrC3437_p1, RrC3465_p3, RrC352_p2, RrC352_p4, RrC3590_p2, RrC3652_p2, RrC3660_p4, RrC36_p9, RrC3730_p3,
RrC3731_p2, RrC373_p2, RrC3877_p1, RrC38850_p1, RrC3936_p2, RrC3944_p2, RrC394_p1, RrC396_p4, RrC396_p5, RrC398_p4, RrC3993_p2, RrC4144_p1, RrC4145_p1, RrC4163_p1, RrC418_p3, RrC4350_p3, RrC4470_p2, RrC4553_p1, RrC45542_p1, RrC4561_p1, RrC4570_p3, RrC4646_p1, RrC4717_p4, RrC4772_p4, RrC478_p5,
RrC4790_p4, RrC4868_p1, RrC4931_p2, RrC4938_p1, RrC4997_p1, RrC5023_p2, RrC506_p7, RrC5094_p1, RrC5096_p1, RrC511_p7, RrC5155_p3, RrC5200_p1, RrC524_p5, RrC525_p1, RrC527_p5, RrC5299_p1, RrC5412_p3, RrC544_p4, RrC5543_p1, RrC5604_p1, RrC5633_p1, RrC5704_p1, RrC5945_p3, RrC5998_p1, RrC604_p8,
RrC6154_p3, RrC6165_p1, RrC6206_p1, RrC6279_p2, RrC628_p10, RrC6311_p2, RrC6319_p3, RrC632_p1, RrC632_p2, RrC6375_p1, RrC637_p5, RrC6422_p1, RrC647_p1, RrC648_p2, RrC6514_p3, RrC661_p3, RrC662_p6, RrC6750_p1, RrC680_p2, RrC6855_p1, RrC6855_p3, RrC685_p6, RrC690_p4, RrC6966_p1, RrC7018_p1,
RrC7187_p2, RrC719_p7, RrC721_p2, RrC7259_p1, RrC734_p2, RrC7531_p2, RrC7646_p2, RrC7731_p3, RrC7844_p2, RrC7889_p1, RrC8029_p1, RrC8184_p3, RrC8186_p1, RrC81_p3, RrC8304_p1, RrC8342_p2, RrC83_p11, RrC842_p5, RrC8431_p2, RrC847_p3, RrC84_p11, RrC8715_p2, RrC8715_p3, RrC87_p7, RrC8809_p1,
RrC892_p7, RrC9071_p1, RrC9393_p1, RrC9435_p1, RrC9466_p2, RrC951_p7, RrC9860_p1, RrC9877_p2, RrC9897_p1, RrC98_p10, RrC98_p9, RrC9981_p1

Regulon: RrC6041_p1 targets
